Type II secretion/Type IV pili in Alloyangia pacifica YSBP01

Genome GCF_003111685.1 (Alphaproteobacteria); 1 of 27 orthologous groups present.

- PilF, Type IV pilus assembly pilotin PilF, contains TPR repeats (COG3063): CEW88_RS04110 (WP_108964809.1, 195 aa), CEW88_RS24310 (WP_108970969.1, 428 aa)
Not found in this genome: EpsS (COG6003), FimT (COG4970), GspC (COG3031), GspD (COG1450), GspE (COG2804), GspF (COG1459), GspL (COG4972), GspM (COG3166), GspN (COG6001), GspO (COG1989), GspO (COG2165), GspS (COG6002), ComE (COG4796), PulJ (COG4795), PilO (COG3167), FimV (COG3170), PilA (COG4969), PilE (COG4968), PilJ (COG6004), PilT (COG2805), PilV (COG4967), PilW (COG4966), PilX (COG4726), PilY1 (COG3419), PilX2 (COG6006), PilY2 (COG6005)
